A KEGG organism pathway
Organism: Antrostomus carolinensis (chuck-will's-widow) (Eukaryotes > Animals > Birds > other Neoaves)
Derived from the reference map by orthology, which does not show that the pathway is active here.
Only part of this genome's gene assignments is listed here.

## Reaction sequence 1
(1) Lactosylceramide => Lc3Cer. UDP-N-acetyl-D-glucosamine + Lactosylceramide <=> UDP + Lc3Cer (R05971, EC 2.4.1.206). Catalysed by beta-1,3-N-acetylglucosaminyltransferase 5: B3GNT5 (104521930).
(2) Lc3Cer => Lc4Cer. UDP-D-galactose + Lc3Cer <=> UDP + Lc4Cer (R06006, EC 2.4.1.86). Catalysed by beta-1,3-galactosyltransferase 5: B3GALT5 (104520898); beta-1,3-galactosyltransferase 1: B3GALT1 (104529482); beta-1,3-galactosyltransferase 2: 104523106, B3GALT2 (104527560), 104530239.

## Further reactions
Lc3Cer => Paragloboside. UDP-D-galactose + Lc3Cer <=> UDP + Paragloboside (R05977, EC 2.4.1.275, 2.4.1.-). Catalysed by beta-1,4-galactosyltransferase 2: B4GALT2 (104530065); beta-1,4-galactosyltransferase 3: B4GALT3 (104526751); beta-1,4-galactosyltransferase 4: B4GALT4 (104528881).
Lc4Cer => 3'-isoLM1. CMP-N-acetylneuraminate + Lc4Cer <=> CMP + 3'-isoLM1 (R06153, EC 2.4.3.6). Catalysed by N-acetyllactosaminide alpha-2,3-sialyltransferase (sialyltransferase 6): ST3GAL3 (104529642); beta-galactoside alpha-2,3-sialyltransferase (sialyltransferase 4C): ST3GAL4 (104520625).
3'-isoLM1 => Fuc-3'-isoLM1. GDP-L-fucose + 3'-isoLM1 <=> GDP + Fuc-3'-isoLM1 (R06165, EC 2.4.1.65). Catalysed by galactoside 3(4)-fucosyltransferase 3: 104529800.
Lc4Cer => Fuc-Lc4Cer. GDP-L-fucose + Lc4Cer <=> GDP + Fuc-Lc4Cer (R06155, EC 2.4.1.65). Catalysed by galactoside 3(4)-fucosyltransferase 3: 104529800.
IV2Fuc-Lc4Cer => IV2Fuc,III4Fuc-Lc4Cer. GDP-L-fucose + IV2Fuc-Lc4Cer <=> GDP + IV2Fuc,III4Fuc-Lc4Cer (R06163, EC 2.4.1.65). Catalysed by galactoside 3(4)-fucosyltransferase 3: 104529800.
Type IA glycolipid => ALeb glycolipid. GDP-L-fucose + Type IA glycolipid <=> GDP + ALeb glycolipid (R06162, EC 2.4.1.65). Catalysed by galactoside 3(4)-fucosyltransferase 3: 104529800.
Type IB glycolipid => BLeb glycolipid. GDP-L-fucose + Type IB glycolipid <=> GDP + BLeb glycolipid (R06164, EC 2.4.1.65). Catalysed by galactoside 3(4)-fucosyltransferase 3: 104529800.
Paragloboside => nLc5Cer. UDP-N-acetyl-D-glucosamine + Paragloboside <=> UDP + nLc5Cer (R05975, EC 2.4.1.149). Catalysed by N-acetyllactosaminide beta-1,3-N-acetylglucosaminyltransferase: B3GNT2 (104521240); beta-1,3-N-acetylglucosaminyltransferase 3: 104527704.
nLc5Cer => nLc6Cer. UDP-D-galactose + nLc5Cer <=> UDP + nLc6Cer (R06033, EC 2.4.1.-). Catalysed by beta-1,4-galactosyltransferase 3: B4GALT3; beta-1,4-galactosyltransferase 4: B4GALT4.
nLc6Cer => nLc7Cer. UDP-N-acetyl-D-glucosamine + nLc6Cer <=> UDP + nLc7Cer (R05974, EC 2.4.1.149). Catalysed by N-acetyllactosaminide beta-1,3-N-acetylglucosaminyltransferase: B3GNT2; beta-1,3-N-acetylglucosaminyltransferase 3: 104527704.
VI2Fuc-nLc6 => (Gal)3 (Glc)1 (GlcNAc)2 (LFuc)2 (Cer)1. GDP-L-fucose + VI2Fuc-nLc6 <=> GDP + G00081 (R06076, EC 2.4.1.152, 2.4.1.65). Catalysed by galactoside 3(4)-fucosyltransferase 3: 104529800; 4-galactosyl-N-acetylglucosaminide 3-alpha-L-fucosyltransferase: FUT9 (104532073).
(Gal)3 (Glc)1 (GlcNAc)2 (LFuc)2 (Cer)1 => Trifucosyl Lewis y. GDP-L-fucose + G00081 <=> GDP + Trifucosyl Lewis y (R06227, EC 2.4.1.152, 2.4.1.65). Catalysed by galactoside 3(4)-fucosyltransferase 3: 104529800; 4-galactosyl-N-acetylglucosaminide 3-alpha-L-fucosyltransferase: FUT9.
nLc6Cer => VI3NeuAc-nLc6Cer. CMP-N-acetylneuraminate + nLc6Cer <=> CMP + VI3NeuAc-nLc6Cer (R06037, EC 2.4.3.6). Catalysed by N-acetyllactosaminide alpha-2,3-sialyltransferase (sialyltransferase 10): ST3GAL6 (104530024).
nLc6Cer => V3Fuc-nLc6Cer. GDP-L-fucose + nLc6Cer <=> GDP + V3Fuc-nLc6Cer (R06038, EC 2.4.1.152, 2.4.1.65). Catalysed by galactoside 3(4)-fucosyltransferase 3: 104529800; 4-galactosyl-N-acetylglucosaminide 3-alpha-L-fucosyltransferase: FUT9.
V3Fuc-nLc6Cer => V3Fuc,III3Fuc-nLc6Cer. GDP-L-fucose + V3Fuc-nLc6Cer <=> GDP + V3Fuc,III3Fuc-nLc6Cer (R06221, EC 2.4.1.152, 2.4.1.65). Catalysed by galactoside 3(4)-fucosyltransferase 3: 104529800; 4-galactosyl-N-acetylglucosaminide 3-alpha-L-fucosyltransferase: FUT9.
nLc6Cer => (Gal)3 (Glc)1 (GlcNAc)3 (Cer)1. UDP-N-acetyl-D-glucosamine + nLc6Cer <=> UDP + G00077 (R06189, EC 2.4.1.150). Catalysed by N-acetyllactosaminide beta-1,6-N-acetylglucosaminyltransferase: GCNT2 (104527893).
nLc6Cer => III3Fuc-nLc6Cer. GDP-L-fucose + nLc6Cer <=> GDP + III3Fuc-nLc6Cer (R06230, EC 2.4.1.152, 2.4.1.65). Catalysed by galactoside 3(4)-fucosyltransferase 3: 104529800; 4-galactosyl-N-acetylglucosaminide 3-alpha-L-fucosyltransferase: FUT9.
Type II B antigen => III3,IV2Fuca,IV3Gala-nLc4-Cer. Type II B antigen + GDP-L-fucose <=> III3,IV2Fuca,IV3Gala-nLc4-Cer + GDP (R13174, EC 2.4.1.65). Catalysed by galactoside 3(4)-fucosyltransferase 3: 104529800.
IV2Fuc-nLc4Cer => III3,IV2Fuc-nLc4Cer. GDP-L-fucose + IV2Fuc-nLc4Cer <=> GDP + III3,IV2Fuc-nLc4Cer (R06095, EC 2.4.1.152, 2.4.1.65). Catalysed by galactoside 3(4)-fucosyltransferase 3: 104529800; 4-galactosyl-N-acetylglucosaminide 3-alpha-L-fucosyltransferase: FUT9.
Type II A antigen => III3,IV2Fuca,IV3GalNAca-nLc4-Cer. Type II A antigen + GDP-L-fucose <=> III3,IV2Fuca,IV3GalNAca-nLc4-Cer + GDP (R13173, EC 2.4.1.65). Catalysed by galactoside 3(4)-fucosyltransferase 3: 104529800.
Paragloboside => III3Fuc-nLc4Cer. GDP-L-fucose + Paragloboside <=> GDP + III3Fuc-nLc4Cer (R06025, EC 2.4.1.152, 2.4.1.65). Catalysed by galactoside 3(4)-fucosyltransferase 3: 104529800; 4-galactosyl-N-acetylglucosaminide 3-alpha-L-fucosyltransferase: FUT9.
Paragloboside => Sialyl-3-paragloboside. CMP-N-acetylneuraminate + Paragloboside <=> CMP + Sialyl-3-paragloboside (R06026, EC 2.4.3.6). Catalysed by N-acetyllactosaminide alpha-2,3-sialyltransferase (sialyltransferase 10): ST3GAL6.
Sialyl-3-paragloboside => 3',8'-LD1. CMP-N-acetylneuraminate + Sialyl-3-paragloboside <=> CMP + 3',8'-LD1 (R06032, EC 2.4.3.8). Catalysed by alpha-N-acetylneuraminate alpha-2,8-sialyltransferase (sialyltransferase 8A): ST8SIA1 (104521623).
Sialyl-3-paragloboside => IV3NeuAc,III3Fuc-nLc4Cer. GDP-L-fucose + Sialyl-3-paragloboside <=> GDP + IV3NeuAc,III3Fuc-nLc4Cer (R06075, EC 2.4.1.65, 2.4.1.-). Catalysed by galactoside 3(4)-fucosyltransferase 3: 104529800; galactoside alpha-1,3-fucosyltransferase 7: 104517399.
Paragloboside => PX2. UDP-N-acetyl-D-galactosamine + Paragloboside <=> UDP + PX2 (R11378, EC 2.4.1.79). Catalysed by galactosylgalactosylglucosylceramide beta-D-acetylgalactosaminyltransferase: B3GALNT1 (104523712).
nLc8Cer => (Gal)4 (Glc)1 (GlcNAc)3 (LFuc)1 (Cer)1. GDP-L-fucose + nLc8Cer <=> GDP + G00084 (R06039, EC 2.4.1.152, 2.4.1.65). Catalysed by galactoside 3(4)-fucosyltransferase 3: 104529800; 4-galactosyl-N-acetylglucosaminide 3-alpha-L-fucosyltransferase: FUT9.
(Gal)4 (Glc)1 (GlcNAc)3 (LFuc)1 (Cer)1 => (Gal)4 (Glc)1 (GlcNAc)3 (LFuc)2 (Cer)1. GDP-L-fucose + G00084 <=> GDP + G00085 (R06222, EC 2.4.1.152, 2.4.1.65). Catalysed by galactoside 3(4)-fucosyltransferase 3: 104529800; 4-galactosyl-N-acetylglucosaminide 3-alpha-L-fucosyltransferase: FUT9.
(Gal)4 (Glc)1 (GlcNAc)3 (LFuc)2 (Cer)1 => (Gal)4 (Glc)1 (GlcNAc)3 (LFuc)3 (Cer)1. GDP-L-fucose + G00085 <=> GDP + G00086 (R06224, EC 2.4.1.152, 2.4.1.65). Catalysed by galactoside 3(4)-fucosyltransferase 3: 104529800; 4-galactosyl-N-acetylglucosaminide 3-alpha-L-fucosyltransferase: FUT9.

The pathway described above: Glycosphingolipid biosynthesis - lacto and neolacto series - Antrostomus carolinensis (chuck-will's-widow)
KEGG pathway acar00601
Class: Metabolism > Glycan biosynthesis and metabolism

## Modules complete in this genome
Glycosphingolipid biosynthesis, lacto-series, LacCer => Lc4Cer (M00070)
Glycosphingolipid biosynthesis, neolacto-series, LacCer => nLc4Cer (M00071)
